EMBL GEMs Streptomyces puniciscabiei TW1S1: Lysine metabolism
Organism: Streptomyces puniciscabiei TW1S1
6 reactions and 7 genes.
The model file names no subsystems; reactions are grouped by the subsystem or pathway that their identifiers have in BiGG, VMH, KEGG or MetaCyc, so a group may be only a fragment of its pathway.

1. Lysine oxygenase, EC 1.13.12.2
   L-Lysine + O2 => CO2 + H+ + H2O + 5-Aminopentanamide  (cytosol)
   Genes: WP_069782006.1

2. APENTAMAH, EC 3.5.1.30
   H2O + 5-Aminopentanamide => 5-Aminopentanoate + Ammonia  (cytosol)
   Genes: WP_069782005.1

3. 5-aminopentanoate:2-oxoglutarate aminotransferase, EC 2.6.1.48
   2-Oxoglutarate + 5-Aminopentanoate <=> L-Glutamate + 5-Oxopentanoate  (cytosol)
   Genes: WP_069779613.1

4. Glutarate-semialdehyde:NAD+ oxidoreductase, EC 1.2.1.20
   H2O + NAD+ + 5-Oxopentanoate => 2 H+ + NADH + Glutarate  (cytosol)
   Genes: WP_069778038.1 or WP_069778435.1 or WP_079161449.1

5. Glutaryl-CoA synthetase, EC 6.2.1.6
   ATP + CoA + Glutarate => ADP + Phosphate + Glutaryl-CoA  (cytosol)

6. Glutaryl-CoA dehydrogenase (citosol), EC 1.3.99.7
   FAD + H+ + Glutaryl-CoA => Crotonoyl-CoA + CO2 + FADH2  (cytosol)
   Genes: WP_069781727.1